MapMan bin: RNA processing > pre-mRNA splicing > spliceosome-associated non-snRNP factor activities > splicing factor (PTB)
Species: Tarenaya hassleriana
Database: MapMan bin assignment (PLAZA 5.0)
Identifier: 16.2.6.7
Parent bin: RNA processing > pre-mRNA splicing > spliceosome-associated non-snRNP factor activities

Genes assigned to this bin (3):
- THA.LOC104821024
- THA.LOC104800290
- THA.LOC104811931
